Pathway: Aminoacyl-tRNA biosynthesis - Saccharophagus degradans
KEGG pathway sde00970
Organism: Saccharophagus degradans (Prokaryotes > Bacteria > other Gammaproteobacteria > Saccharophagus)
Derived from the reference map by orthology, which does not show that the pathway is active here.
Class: Genetic Information Processing > Translation

Reactions
  L-Tyrosine => L-Tyrosyl-tRNA(Tyr). ATP + L-Tyrosine + tRNA(Tyr) <=> AMP + Diphosphate + L-Tyrosyl-tRNA(Tyr) (R02918, EC 6.1.1.1). Catalysed by tyrosyl-tRNA synthetase: Sde_1088.
  L-Alanine => L-Alanyl-tRNA. ATP + L-Alanine + tRNA(Ala) <=> AMP + Diphosphate + L-Alanyl-tRNA (R03038, EC 6.1.1.7). Catalysed by alanyl-tRNA synthetase: Sde_1299.
  L-Arginine => L-Arginyl-tRNA(Arg). ATP + L-Arginine + tRNA(Arg) <=> AMP + Diphosphate + L-Arginyl-tRNA(Arg) (R03646, EC 6.1.1.19). Catalysed by arginyl-tRNA synthetase: Sde_2379.
  L-Asparaginyl-tRNA(Asn) => L-Aspartyl-tRNA(Asn). L-Asparaginyl-tRNA(Asn) + L-Glutamate + Orthophosphate + ADP <=> L-Aspartyl-tRNA(Asn) + L-Glutamine + ATP + H2O (R04212, EC 6.3.5.6). Catalysed by aspartyl-tRNA(Asn)/glutamyl-tRNA(Gln) amidotransferase subunit A: Sde_3194; aspartyl-tRNA(Asn)/glutamyl-tRNA(Gln) amidotransferase subunit B: Sde_3195; aspartyl-tRNA(Asn)/glutamyl-tRNA(Gln) amidotransferase subunit C: Sde_3193.
  L-Cysteine => L-Cysteinyl-tRNA(Cys). ATP + L-Cysteine + tRNA(Cys) <=> AMP + Diphosphate + L-Cysteinyl-tRNA(Cys) (R03650, EC 6.1.1.16). Catalysed by cysteinyl-tRNA synthetase: Sde_1903.
  L-Glutamine => Glutaminyl-tRNA. ATP + L-Glutamine + tRNA(Gln) <=> AMP + Diphosphate + Glutaminyl-tRNA (R03652, EC 6.1.1.18). Catalysed by glutaminyl-tRNA synthetase: Sde_1902.
  Glutaminyl-tRNA => L-Glutamyl-tRNA(Gln). Glutaminyl-tRNA + L-Glutamate + Orthophosphate + ADP <=> L-Glutamyl-tRNA(Gln) + L-Glutamine + ATP + H2O (R03905, EC 6.3.5.7). Catalysed by aspartyl-tRNA(Asn)/glutamyl-tRNA(Gln) amidotransferase subunit A: Sde_3194; aspartyl-tRNA(Asn)/glutamyl-tRNA(Gln) amidotransferase subunit B: Sde_3195; aspartyl-tRNA(Asn)/glutamyl-tRNA(Gln) amidotransferase subunit C: Sde_3193.
  Glycine => Glycyl-tRNA(Gly). ATP + Glycine + tRNA(Gly) <=> AMP + Diphosphate + Glycyl-tRNA(Gly) (R03654, EC 6.1.1.14). Catalysed by glycyl-tRNA synthetase alpha chain: glyQ (Sde_0013); glycyl-tRNA synthetase beta chain: glyS (Sde_0012).
  L-Histidine => L-Histidyl-tRNA(His). ATP + L-Histidine + tRNA(His) <=> AMP + Diphosphate + L-Histidyl-tRNA(His) (R03655, EC 6.1.1.21). Catalysed by histidyl-tRNA synthetase: Sde_1435.
  L-Isoleucine => L-Isoleucyl-tRNA(Ile). ATP + L-Isoleucine + tRNA(Ile) <=> AMP + Diphosphate + L-Isoleucyl-tRNA(Ile) (R03656, EC 6.1.1.5). Catalysed by isoleucyl-tRNA synthetase: Sde_2566.
  L-Leucine => L-Leucyl-tRNA. ATP + L-Leucine + tRNA(Leu) <=> AMP + Diphosphate + L-Leucyl-tRNA (R03657, EC 6.1.1.4). Catalysed by leucyl-tRNA synthetase: Sde_3308.
  L-Lysine => L-Lysyl-tRNA. ATP + L-Lysine + tRNA(Lys) <=> AMP + Diphosphate + L-Lysyl-tRNA (R03658, EC 6.1.1.6). Catalysed by lysyl-tRNA synthetase, class II: Sde_1217.
  L-Methionine => L-Methionyl-tRNA. ATP + L-Methionine + tRNA(Met) <=> AMP + Diphosphate + L-Methionyl-tRNA (R03659, EC 6.1.1.10). Catalysed by methionyl-tRNA synthetase: Sde_2398.
  L-Methionyl-tRNA + 10-Formyltetrahydrofolate <=> Tetrahydrofolate + N-Formylmethionyl-tRNA (R03940, EC 2.1.2.9). Catalysed by methionyl-tRNA formyltransferase: fmt (Sde_0020), Sde_2129.
  L-Phenylalanine => L-Phenylalanyl-tRNA(Phe). ATP + L-Phenylalanine + tRNA(Phe) <=> AMP + Diphosphate + L-Phenylalanyl-tRNA(Phe) (R03660, EC 6.1.1.20). Catalysed by phenylalanyl-tRNA synthetase alpha chain: Sde_1581; phenylalanyl-tRNA synthetase beta chain: Sde_1582.
  L-Proline => L-Prolyl-tRNA(Pro). ATP + L-Proline + tRNA(Pro) <=> AMP + Diphosphate + L-Prolyl-tRNA(Pro) (R03661, EC 6.1.1.15). Catalysed by prolyl-tRNA synthetase: Sde_0909.
  L-Serine => L-Seryl-tRNA(Ser). ATP + L-Serine + tRNA(Ser) <=> AMP + Diphosphate + L-Seryl-tRNA(Ser) (R03662, EC 6.1.1.11). Catalysed by seryl-tRNA synthetase: Sde_1697.
  L-Threonine => L-Threonyl-tRNA(Thr). ATP + L-Threonine + tRNA(Thr) <=> AMP + Diphosphate + L-Threonyl-tRNA(Thr) (R03663, EC 6.1.1.3). Catalysed by threonyl-tRNA synthetase: Sde_1577.
  L-Tryptophan => L-Tryptophanyl-tRNA(Trp). ATP + L-Tryptophan + tRNA(Trp) <=> AMP + Diphosphate + L-Tryptophanyl-tRNA(Trp) (R03664, EC 6.1.1.2). Catalysed by tryptophanyl-tRNA synthetase: Sde_2228.
  L-Valine => L-Valyl-tRNA(Val). ATP + L-Valine + tRNA(Val) <=> AMP + Diphosphate + L-Valyl-tRNA(Val) (R03665, EC 6.1.1.9). Catalysed by valyl-tRNA synthetase: Sde_1369.
  L-Aspartate => L-Aspartyl-tRNA(Asp). tRNA(Asp) + L-Aspartate + ATP <=> L-Aspartyl-tRNA(Asp) + Diphosphate + AMP (R05577, EC 6.1.1.12). Catalysed by aspartyl-tRNA synthetase: Sde_0913.
  L-Glutamate => L-Glutamyl-tRNA(Glu). tRNA(Glu) + L-Glutamate + ATP <=> L-Glutamyl-tRNA(Glu) + Diphosphate + AMP (R05578, EC 6.1.1.17). Catalysed by glutamyl-tRNA synthetase: Sde_1496.
  L-Serine => L-Seryl-tRNA(Sec). ATP + L-Serine + tRNA(Sec) <=> AMP + Diphosphate + L-Seryl-tRNA(Sec) (R08218, EC 6.1.1.11). Catalysed by seryl-tRNA synthetase: Sde_1697.

Other genes on the map
  Sde_R0044: tRNA-Ala [K14218]
  Sde_R0023: tRNA-Ala [K14218]
  Sde_R0034: tRNA-Arg [K14219]
  Sde_R0038: tRNA-Arg [K14219]
  Sde_R0001: tRNA-Arg [K14219]
  Sde_R0020: tRNA-Arg [K14219]
  Sde_R0024: tRNA-Asn [K14220]
  Sde_R0002: tRNA-Asn [K14220]
  Sde_R0030: tRNA-Asp [K14221]
  Sde_R0031: tRNA-Asp [K14221]
  Sde_R0037: tRNA-Cys [K14222]
  Sde_R0049: tRNA-Gln [K14223]
  Sde_R0016: tRNA-Glu [K14224]
  Sde_R0009: tRNA-Gly [K14225]
  Sde_R0017: tRNA-Gly [K14225]
  Sde_R0035: tRNA-His [K14226]
  Sde_R0045: tRNA-Ile [K14227]
  Sde_R0036: tRNA-Leu [K14228]
  Sde_R0022: tRNA-Leu [K14228]
  Sde_R0027: tRNA-Leu [K14228]
  Sde_R0047: tRNA-Leu [K14228]
  Sde_R0012: tRNA-Leu [K14228]
  Sde_R0039: tRNA-Lys [K14229]
  Sde_R0040: tRNA-Lys [K14229]
  Sde_R0050: tRNA-Met [K14230]
  Sde_R0005: tRNA-Met [K14230]
  Sde_R0046: tRNA-Met [K14230]
  Sde_R0004: tRNA-Phe [K14231]
  Sde_R0033: tRNA-Pro [K14232]
  Sde_R0026: tRNA-Pro [K14232]
  Sde_R0028: tRNA-Ser [K14233]
  Sde_R0019: tRNA-Ser [K14233]
  Sde_R0018: tRNA-Ser [K14233]
  Sde_R0010: tRNA-Thr [K14234]
  Sde_R0007: tRNA-Thr [K14234]
  Sde_R0011: tRNA-Trp [K14235]
  Sde_R0008: tRNA-Tyr [K14236]
  Sde_R0025: tRNA-Val [K14237]
  Sde_R0029: tRNA-Val [K14237]
  Sde_R0032: tRNA-Val [K14237]
